Tetrahydrofolate interconversion in Halomonas daqiaonensis

Class: One-carbon metabolism. Proteins placed by automatic annotation (unreviewed entries).

Member: glycine hydroxymethyltransferase (EC 2.1.2.1). Genes: glyA (SAMN04488129_106143, A0A1H7M6C4), glyA (SAMN04488129_11869, A0A1H7TV51)
  (6R)-5,10-methylene-5,6,7,8-tetrahydrofolate + glycine + H2O = (6S)-5,6,7,8-tetrahydrofolate + L-serine [RHEA:15481]
Member: methylenetetrahydrofolate reductase (NADH) (EC 1.5.1.54); methylenetetrahydrofolate reductase [NAD(P)H] (EC 1.5.1.20). Genes: SAMN04488129_104207 (A0A1H7K2J4), SAMN04488129_11865 (A0A1H7TVC1)
  (6S)-5-methyl-5,6,7,8-tetrahydrofolate + NAD(+) = (6R)-5,10-methylene-5,6,7,8-tetrahydrofolate + NADH + H(+) [RHEA:19821]
Member: methenyltetrahydrofolate cyclohydrolase (EC 3.5.4.9); methylenetetrahydrofolate dehydrogenase (NADP(+)) (EC 1.5.1.5). Genes: folD (SAMN04488129_12820, A0A1H7VYU4)
  (6R)-5,10-methenyltetrahydrofolate + H2O = (6R)-10-formyltetrahydrofolate + H(+) [RHEA:23700]
  (6R)-5,10-methylene-5,6,7,8-tetrahydrofolate + NADP(+) = (6R)-5,10-methenyltetrahydrofolate + NADPH [RHEA:22812]
Other members. Genes: SAMN04488129_10116 (A0A1H7FAL1)
